Pathway: Hormone signaling - Gavialis gangeticus (Gharial)
KEGG pathway ggn04081
Organism: Gavialis gangeticus (Gharial) (Eukaryotes > Animals > Reptiles > Crocodylia)
Projected from a reference pathway through KEGG orthologs, so not all of it need apply to this organism.
Class: Environmental Information Processing > Signaling molecules and interaction

[Interactions and regulation (reference wiring, genes placed by orthology)]
  TRH activates TRHR/109289264 [TRHR]/109292435 [TRHR].
  TRHR/109289264 [TRHR]/109292435 [TRHR] activates GNAQ group (GNAQ, GNA11, GNA15, GNB1, GNB3, GNB4, GNB5, GNG2, GNG4, GNG5, GNG10, GNG12, GNG13, GNGT2, 109298093 [GNA14], 109291415 [GNG11]).
  GNAQ group activates PLCB1/PLCB4/PLCB2.
  NPPA activates NPR1 and 109297914 [NPR3].
  NPR1 activates 3',5'-Cyclic GMP.
  3',5'-Cyclic GMP activates PRKG1/PRKG2.
  109297914 [NPR3] activates GNAI1 group (GNAI1, GNAI3, GNAO1, GNB1, GNB3, GNB4, GNB5, GNG2, GNG4, GNG5, GNG10, GNG12, GNG13, GNGT2, 109291415 [GNG11]).
  GNAI1 group inhibits ADCY1 group (ADCY1, ADCY2, ADCY5, ADCY7, ADCY8, ADCY9).
  ADCY1 group activates 3',5'-Cyclic AMP.
  3',5'-Cyclic AMP activates PRKACB.
  Urodilatin activates 109297914 [NPR3] and NPR1.
  SST activates SSTR1 group (SSTR1, SSTR2, SSTR3, SSTR4, SSTR5).
  SSTR1 group activates GNAI1 group.
  GNRH1 activates GNRHR.
  GNRHR activates GNAQ group and GNAS group (GNAS, GNB1, GNB3, GNB4, GNB5, GNG2, GNG4, GNG5, GNG10, GNG12, GNG13, GNGT2, 109291415 [GNG11]).
  GNAS group activates ADCY1 group.
  UCN3 activates CRHR2/109302081 [CRHR1].
  CRHR2/109302081 [CRHR1] activates GNAQ group, GNAI1 group and GNAS group.
  109291070 [GHRHR] activates GNAS group.
  L-Noradrenaline/L-Adrenaline activates ADRA1A/ADRA1B/ADRA1D, ADRA2A/ADRA2B/ADRA2C and ADRB1/ADRB2.
  ADRB1/ADRB2 activates GNAS group and GNAI1 group.
  ADRA2A/ADRA2B/ADRA2C activates GNAI1 group.
  ADRA1A/ADRA1B/ADRA1D activates GNAQ group.
  109298061 [NPR2] activates 3',5'-Cyclic GMP.
  HCRT activates HCRTR2.
  HCRTR2 activates GNAQ group and GNAS group.
  PRLH activates 109287268 [PRLHR] group (109287268 [PRLHR], 109287269 [PRLHR], 109295554 [PRLHR], 109298741 [PRLHR]).
  109287268 [PRLHR] group activates GNAQ group and GNAI1 group.
  AGT activates AGTR1 and AGTR2.
  AGTR2 activates GNAI1 group.
  GNAI1 group activates NOS1.
  AGTR1 activates GNAQ group.
  Dopamine activates DRD1 group (DRD1, DRD5, 109287150 [DRD5], 109288619 [DRD5]), DRD2/DRD3/DRD4 and the complex of DRD1 + DRD2.
  DRD2/DRD3/DRD4 activates GNAI1 group.
  DRD1 group activates GNAS group.
  DRD1 activates GNAQ group.
  DRD1 binds DRD2.
  PMCH activates MCHR1 group (MCHR1, MCHR2, 109290699 [MCHR1], 109294371 [MCHR1], 109296065 [MCHR1]).
  MCHR1 group activates GNAQ group and GNAI1 group.
  109304141 [OXT] activates OXTR.
  OXTR activates GNAQ group.
  109304171 [AVP] activates AVPR1A/AVPR1B and 109295635 [AVPR2].
  109295635 [AVPR2] activates GNAQ group.
  AVPR1A/AVPR1B activates GNAS group.
  IGF1/IGF2 activates IGF1R.
  IGF1R activates IRS1/IRS4/IRS2.
  IRS1/IRS4/IRS2 activates PIK3CA group (PIK3CA, PIK3CB, PIK3CD, PIK3R3, PIK3R2, PIK3R1).
  INS activates INSR.
  INSR activates IRS1/IRS4/IRS2.
  PENK/PDYN activates OPRD1 group (OPRD1, OPRK1, OPRM1, OPRL1).
  OPRD1 group activates GNAQ group and GNAI1 group.
  TSHB/CGA activates TSHR.
  TSHR activates GNAS group and GNAQ group.
  109301680 [GH] activates GHR.
  GHR activates JAK2.
  JAK2 activates 109289127 [STAT5B].
  beta-Endorphin activates OPRD1 group.
  IAPP activates CALCR group (CALCR, RAMP1, RAMP2, RAMP3).
  CALCR group activates GNAS group.
  GHRL activates GHSR/109300484 [GHSR].
  GHSR/109300484 [GHSR] activates GNAS group and GNAQ group.
  FSHB/CGA activates FSHR.
  FSHR activates GNAS group.
  3',5'-Cyclic AMP activates RAPGEF3/RAPGEF4.
  alpha-Melanotropin/beta-Melanotropin/gamma-Melanotropin activates MC1R group (MC1R, MC2R, MC3R, MC5R).
  MC1R group activates GNAS group, GNAI1 group and GNAQ group.
  Corticotropin activates MC1R group.
  109290034 [GAST] activates CCKBR.
  CCKBR activates GNAQ group and GNA12 group (GNA12, GNA13, GNB1, GNB3, GNB4, GNB5, GNG2, GNG4, GNG5, GNG10, GNG12, GNG13, GNGT2, 109291415 [GNG11]).
  GNA12 group activates 109300191 [RHOA].
  109293868 [GUCA2] activates GUCY2C.
  GUCY2C activates 3',5'-Cyclic GMP.
  CCK activates CCKAR/CCKBR.
  CCKAR/CCKBR activates GNAQ group and GNA12 group.
  PRL activates PRLR.
  PRLR activates JAK2.
  JAK2 activates STAT3/109289127 [STAT5B].
  Triiodothyronine activates THRA/THRB.
  VIP activates VIPR1 group (VIPR1, VIPR2, 109291069 [VIPR1], 109302076 [VIPR1]).
  VIPR1 group activates GNAS group, GNAI1 group and GNAQ group.
  Glucagon-like peptide 1 activates GLP1R.
  GLP1R activates GNAS group and GNAQ group.
  CALCB activates CALCR.
  CALCR activates GNAS group, GNAI1 group and GNAQ group.
  Triiodothyronine activates ITGAV/ITGB3.
  ITGAV/ITGB3 activates PLCB1/PLCB4/PLCB2 and SRC.
  Thyroxine activates ITGAV/ITGB3.
  Calcitonin gene-related peptide 1/Calcitonin gene-related peptide 2 activates CALCR.
  MLN activates MLNR.
  Estradiol-17beta activates ESR1/ESR2 and GPER1.
  GPER1 activates GNAS group.
  ESR1/ESR2 activates SRC.
  SRC activates PIK3CA group.
  SMAD1/SMAD5/SMAD9 activates SMAD4.
  PTH activates PTH1R/109302100 [PTH1R].
  PTH1R/109302100 [PTH1R] activates GNAQ group and GNAS group.
  PTHLH activates PTH1R/109302100 [PTH1R].
  109287857 [ADIPOQ] activates ADIPOR2.
  ADIPOR2 activates APPL1.
  APPL1 activates STK11.
  LEPR activates JAK2.

[Genes]
  TRH (109288879): thyrotropin releasing hormone [K05253]
  109289264: thyrotropin-releasing hormone receptor-like [K04282]
  109292435: thyrotropin-releasing hormone receptor-like [K04282]
  TRHR (109305137): thyrotropin-releasing hormone receptor isoform X1 [K04282]
  GNAQ (109297574): guanine nucleotide-binding protein G(q) subunit alpha [K04634]
  GNA11 (109294697): guanine nucleotide-binding protein subunit alpha-11 [K04635]
  109298093: guanine nucleotide-binding protein subunit alpha-14 [K04636]
  GNA15 (109294696): guanine nucleotide-binding protein subunit alpha-15 [K04637]
  GNB1 (109293653): guanine nucleotide-binding protein G(I)/G(S)/G(T) subunit beta-1 [K04536]
  GNB3 (109304605): guanine nucleotide-binding protein G(I)/G(S)/G(T) subunit beta-3 [K07825]
  GNB4 (109288008): guanine nucleotide-binding protein subunit beta-4 [K04538]
  GNB5 (109288614): guanine nucleotide-binding protein subunit beta-5 [K04539]
  GNG2 (109298317): guanine nucleotide-binding protein G(I)/G(S)/G(O) subunit gamma-2 [K07826]
  GNG4 (109304726): guanine nucleotide-binding protein G(I)/G(S)/G(O) subunit gamma-4 [K04541]
  GNG5 (109305328): guanine nucleotide-binding protein G(I)/G(S)/G(O) subunit gamma-5 [K04542]
  GNG10 (109297354): guanine nucleotide-binding protein G(I)/G(S)/G(O) subunit gamma-10 [K04545]
  109291415: guanine nucleotide-binding protein G(I)/G(S)/G(O) subunit gamma-11 [K04546]
  GNG12 (109305421): guanine nucleotide-binding protein G(I)/G(S)/G(O) subunit gamma-12 [K04347]
  GNG13 (109294383): guanine nucleotide-binding protein G(I)/G(S)/G(O) subunit gamma-13 [K04547]
  GNGT2 (109302124): guanine nucleotide-binding protein G(I)/G(S)/G(O) subunit gamma-T2 [K04549]
  PLCB1 (109296708): 1-phosphatidylinositol 4,5-bisphosphate phosphodiesterase beta-1 isoform X1 [K05858; EC 3.1.4.11]
  PLCB4 (109296711): 1-phosphatidylinositol 4,5-bisphosphate phosphodiesterase beta-4 isoform X1 [K05858; EC 3.1.4.11]
  PLCB2 (109298736): 1-phosphatidylinositol 4,5-bisphosphate phosphodiesterase beta-2 [K05858; EC 3.1.4.11]
  109291070: growth hormone-releasing hormone receptor-like [K04584]
  GNAS (109292369): guanine nucleotide-binding protein G(s) subunit alpha [K04632]
  ADCY1 (109291654): adenylate cyclase type 1 [K08041; EC 4.6.1.1]
  ADCY2 (109298362): adenylate cyclase type 2 [K08042; EC 4.6.1.1]
  ADCY5 (109301418): adenylate cyclase type 5 [K08045; EC 4.6.1.1]
  ADCY7 (109289593): adenylate cyclase type 7 isoform X1 [K08047; EC 4.6.1.1]
  ADCY8 (109305202): adenylate cyclase type 8 isoform X1 [K08048; EC 4.6.1.1]
  ADCY9 (109290787): adenylate cyclase type 9 [K08049; EC 4.6.1.1]
  PRKACB (109286784): cAMP-dependent protein kinase catalytic subunit beta isoform X1 [K04345; EC 2.7.11.11]
  SST (109287771): somatostatin [K05237]
  SSTR1 (109299325): somatostatin receptor type 1 [K04217]
  SSTR2 (109296597): somatostatin receptor type 2 isoform X1 [K04218]
  SSTR3 (109296049): somatostatin receptor type 3 isoform X1 [K04219]
  SSTR4 (109297060): somatostatin receptor type 4 [K04220]
  SSTR5 (109294378): somatostatin receptor type 5 [K04221]
  GNAI1 (109292178): guanine nucleotide-binding protein G(i) subunit alpha-1 isoform X1 [K04630]
  GNAI3 (109295174): guanine nucleotide-binding protein G(k) subunit alpha [K04630]
  GNAO1 (109289648): guanine nucleotide-binding protein G(o) subunit alpha [K04534]
  GNRH1 (109288499): progonadoliberin-1 [K05252]
  GNRHR (109288442): gonadotropin-releasing hormone receptor isoform X1 [K04280]
  UCN3 (109292271): urocortin-3 [K05257]
  109302081: corticotropin-releasing factor receptor 1 [K04578]
  CRHR2 (109291194): corticotropin-releasing factor receptor 2 [K04579]
  PRLH (109301940): prolactin-releasing peptide [K05269]
  109287268: prolactin-releasing peptide receptor-like [K04314]
  109287269: prolactin-releasing peptide receptor-like [K04314]
  109295554: prolactin-releasing peptide receptor-like [K04314]
  109298741: prolactin-releasing peptide receptor-like [K04314]
  HCRT (109289786): orexin [K05246]
  HCRTR2 (109299994): orexin receptor type 2 [K04239]
  PMCH (109296130): pro-MCH [K05229]
  109290699: melanin-concentrating hormone receptor 1-like [K04320]
  109294371: melanin-concentrating hormone receptor 1-like [K04320]
  MCHR1 (109295963): melanin-concentrating hormone receptor 1 [K04320]
  109296065: melanin-concentrating hormone receptor 1-like [K04320]
  MCHR2 (109299652): melanin-concentrating hormone receptor 2 [K05054]
  109304141: neurophysin 1-like [K05243]
  OXTR (109288938): oxytocin receptor [K04229]
  109304171: vasotocin-neurophysin VT-like [K05242]
  AVPR1A (109295684): vasopressin V1a receptor [K04226]
  AVPR1B (109295088): vasopressin V1b receptor [K04227]
  109295635: arg8-vasotocin receptor-like [K04228]
  PENK (109304789): proenkephalin-A [K18832]
  PDYN (109292692): proenkephalin-B [K15840]
  OPRD1 (109294212): delta-type opioid receptor isoform X1 [K04213]
  OPRK1 (109304581): kappa-type opioid receptor [K04214]
  OPRM1 (109304850): mu-type opioid receptor isoform X1 [K04215]
  OPRL1 (109292579): nociceptin receptor [K04216]
  TSHB (109295430): thyrotropin subunit beta [K05251]
  CGA (109299891): glycoprotein hormones alpha chain [K08522]
  TSHR (109298559): thyrotropin receptor [K04249]
  109301680: somatotropin [K05438]
  GHR (109297857): growth hormone receptor [K05080]
  JAK2 (109297662): tyrosine-protein kinase JAK2 isoform X1 [K04447; EC 2.7.10.2]
  109289127: signal transducer and activator of transcription 5B [K11224]
  FSHB (109299495): follitropin subunit beta [K05250]
  FSHR (109296744): follicle-stimulating hormone receptor [K04247]
  RAPGEF3 (109293213): rap guanine nucleotide exchange factor 3 [K08014]
  RAPGEF4 (109301694): rap guanine nucleotide exchange factor 4 [K04351]
  MC1R (109289253): melanocyte-stimulating hormone receptor [K04199]
  MC2R (109302874): adrenocorticotropic hormone receptor [K04200]
  MC3R (109292707): melanocortin receptor 3 [K04201]
  MC5R (109302882): melanocortin receptor 5 [K04203]
  PRL (109299444): prolactin [K05439]
  PRLR (109297903): prolactin receptor [K05081]
  STAT3 (109289716): signal transducer and activator of transcription 3 isoform X1 [K04692]
  SLC16A2 (109300356): monocarboxylate transporter 8 [K08231]
  SLC16A10 (109299598): monocarboxylate transporter 10 [K08187]
  109296280: solute carrier organic anion transporter family member 1C1-like isoform X1 [K08747]
  109297042: solute carrier organic anion transporter family member 1C1-like [K08747]
  THRA (109290453): thyroid hormone receptor alpha isoform X1 [K05547]
  THRB (109291682): thyroid hormone receptor beta [K08362]
  DIO1 (109286631): type I iodothyronine deiodinase isoform X1 [K01562; EC 1.21.99.4]
  DIO2 (109298562): type II iodothyronine deiodinase isoform X1 [K17904; EC 1.21.99.4]
  ITGAV (109301633): integrin alpha-V [K06487]
  ITGB3 (109302083): integrin beta-3 isoform X1 [K06493]
  SRC (109292405): proto-oncogene tyrosine-protein kinase Src isoform X1 [K05704; EC 2.7.10.2]
  CALCB (109299112): calcitonin gene-related peptide 2 isoform X1 [K12332]
  CALCR (109291413): calcitonin receptor [K04576]
  PTH (109299379): parathyroid hormone [K05261]
  PTHLH (109296549): parathyroid hormone-related protein [K22608]
  PTH1R (109291161): parathyroid hormone/parathyroid hormone-related peptide receptor [K04585]
  109302100: parathyroid hormone/parathyroid hormone-related peptide receptor-like [K04585]
  NPPA (109293664): natriuretic peptides [K12334]
  NPR1 (109300818): atrial natriuretic peptide receptor 1 [K12323; EC 4.6.1.2]
  109298061: atrial natriuretic peptide receptor 1-like [K12324; EC 4.6.1.2]
  109297914: atrial natriuretic peptide receptor 3-like [K12325]
  PRKG1 (109290935): cGMP-dependent protein kinase 1 isoform X1 [K07376; EC 2.7.11.12]
  PRKG2 (109297118): cGMP-dependent protein kinase 2 [K19477; EC 2.7.11.12]
  ADRA1A (109288432): alpha-1A adrenergic receptor [K04135]
  ADRA1B (109290082): alpha-1B adrenergic receptor [K04136]
  ADRA1D (109303600): alpha-1D adrenergic receptor [K04137]
  ADRA2A (109287191): alpha-2A adrenergic receptor [K04138]
  ADRA2B (109286663): alpha-2B adrenergic receptor [K04139]
  ADRA2C (109304122): alpha-2C adrenergic receptor [K04140]
  ADRB1 (109287633): beta-1 adrenergic receptor [K04141]
  ADRB2 (109290049): beta-2 adrenergic receptor [K04142]
  DRD1 (109290023): D(1A) dopamine receptor [K04144]
  DRD2 (109293033): D(2) dopamine receptor isoform X1 [K04145]
  DRD3 (109304870): D(3) dopamine receptor [K04146]
  DRD4 (109299217): D(4) dopamine receptor [K04147]
  109287150: D(1)-like dopamine receptor [K05840]
  109288619: D(1) dopamine receptor-like [K05840]
  DRD5 (109303617): D(1B) dopamine receptor [K05840]
  AGT (109304815): angiotensinogen [K09821]
  AGTR1 (109288136): type-1 angiotensin II receptor [K04166]
  AGTR2 (109300574): type-2 angiotensin II receptor [K04167]
  NOS1 (109290264): nitric oxide synthase, brain isoform X1 [K13240; EC 1.14.13.39]
  SLC40A1 (109301838): solute carrier family 40 member 1 isoform X1 [K14685]
  HEPH (109300454): hephaestin [K14735; EC 1.16.3.1]
  HEPHL1 (109303162): hephaestin-like protein 1 isoform X1 [K14735; EC 1.16.3.1]
  IGF1 (109296127): insulin-like growth factor I isoform X1 [K05459]
  IGF2 (109299170): insulin-like growth factor II isoform X1 [K13769]
  IGF1R (109288473): insulin-like growth factor 1 receptor [K05087; EC 2.7.10.1]
  IRS1 (109288184): insulin receptor substrate 1 [K16172]
  IRS4 (109300745): insulin receptor substrate 4 [K07187]
  IRS2 (109303148): insulin receptor substrate 2 isoform X1 [K07187]
  PIK3CA (109288005): phosphatidylinositol 4,5-bisphosphate 3-kinase catalytic subunit alpha isoform [K00922; EC 2.7.1.153]
  PIK3CB (109288217): phosphatidylinositol 4,5-bisphosphate 3-kinase catalytic subunit beta isoform isoform X1 [K00922; EC 2.7.1.153]
  PIK3CD (109293698): phosphatidylinositol 4,5-bisphosphate 3-kinase catalytic subunit delta isoform isoform X1 [K00922; EC 2.7.1.153]
  PIK3R3 (109286709): phosphatidylinositol 3-kinase regulatory subunit gamma isoform X1 [K02649]
  PIK3R2 (109294997): phosphatidylinositol 3-kinase regulatory subunit beta [K02649]
  PIK3R1 (109297752): phosphatidylinositol 3-kinase regulatory subunit alpha isoform X1 [K02649]
  INS (109299505): insulin [K04526]
  INSR (109295003): insulin receptor [K04527; EC 2.7.10.1]
  109293242: glucagon-like [K05259]
  GCG (109301725): glucagon [K05259]
  IAPP (109296283): islet amyloid polypeptide [K08039]
  RAMP1 (109301935): receptor activity-modifying protein 1 isoform X1 [K08447]
  RAMP2 (109289600): receptor activity-modifying protein 2 [K08448]
  RAMP3 (109291899): receptor activity-modifying protein 3 [K08449]
  GHRL (109288928): appetite-regulating hormone isoform X1 [K05254]
  GHSR (109287752): growth hormone secretagogue receptor type 1 [K04284]
  109300484: growth hormone secretagogue receptor type 1-like [K04284]
  109290034: gastrin/cholecystokinin-like peptide [K13768]
  CCKBR (109302188): gastrin/cholecystokinin type [K04195]
  GNA12 (109294314): guanine nucleotide-binding protein subunit alpha-12 [K04346]
  GNA13 (109296855): guanine nucleotide-binding protein subunit alpha-13 [K04639]
  109300191: rho-related GTP-binding protein RhoC-like isoform X1 [K04513]
  CCK (109291790): cholecystokinin [K05226]
  CCKAR (109304169): cholecystokinin receptor type [K04194]
  109293868: guanylate cyclase activator 2B-like [K25556]
  GUCY2C (109295825): heat-stable enterotoxin receptor isoform X1 [K12320; EC 4.6.1.2]
  109302126: glucagon-like [K05258]
  GLP1R (109304220): glucagon-like peptide 1 receptor [K04581]
  VIP (109304275): VIP peptides [K05264]
  VIPR1 (109291068): vasoactive intestinal polypeptide receptor 1 [K04589]
  109291069: vasoactive intestinal polypeptide receptor 1-like [K04589]
  109302076: vasoactive intestinal polypeptide receptor 1-like [K04589]
  VIPR2 (109291248): vasoactive intestinal polypeptide receptor 2 [K04590]
  MLN (109295365): promotilin isoform X1 [K05265]
  MLNR (109302246): motilin receptor [K05266]
  AMH (109294829): muellerian-inhibiting factor [K04665]
  109291914: activin receptor type-1-like [K04675; EC 2.7.11.30]
  ACVR1 (109301295): activin receptor type-1 isoform X1 [K04675; EC 2.7.11.30]
  BMPR1A (109287299): bone morphogenetic protein receptor type-1A [K04673; EC 2.7.11.30]
  BMPR1B (109304034): bone morphogenetic protein receptor type-1B [K13578; EC 2.7.11.30]
  SMAD1 (109301192): mothers against decapentaplegic homolog 1 [K04676]
  SMAD5 (109289934): mothers against decapentaplegic homolog 5 [K16790]
  SMAD9 (109303160): mothers against decapentaplegic homolog 9 isoform X1 [K16791]
  SMAD4 (109301075): mothers against decapentaplegic homolog 4 [K04501]
  ESR1 (109304642): estrogen receptor isoform X1 [K08550]
  ESR2 (109298381): estrogen receptor beta [K08551]
  GPER1 (109294515): G-protein coupled estrogen receptor 1 [K04246]
  109287857: adiponectin-like [K07296]
  ADIPOR2 (109296228): adiponectin receptor protein 2 [K07297]
  APPL1 (109288854): DCC-interacting protein 13-alpha [K08733]
  STK11 (109294941): serine/threonine-protein kinase STK11 [K07298; EC 2.7.11.1]
  LEPR (109305431): leptin receptor isoform X1 [K05062]
  THPO (109288042): thrombopoietin [K06854]
